One subsystem of KBase model GCF_000013705.1, a genome-scale metabolic model of Methylobacillus flagellatus KT: 3 reactions and 4 genes.
The model file names no subsystems; reactions are grouped by the subsystem or pathway that their identifiers have in BiGG, VMH, KEGG or MetaCyc, so a group may be only a fragment of its pathway.

1. Sedoheptulose 1,7-bisphosphate D-glyceraldehyde-3-phosphate-lyase, EC 4.1.2.-, 4.1.2.13
   Sedoheptulose 1,7-bisphosphate ⇌ Glycerone-phosphate + D-Erythrose4-phosphate  (cytosol)
   Genes: MFLA_RS11460

2. D-Fructose 6-phosphate:D-glyceraldehyde-3-phosphate glycolaldehyde transferase, EC 2.2.1.1
   D-fructose-6-phosphate + Glyceraldehyde3-phosphate ⇌ D-Xylulose5-phosphate + D-Erythrose4-phosphate  (cytosol)
   Genes: MFLA_RS11485

3. D-fructose-6-phosphate D-erythrose-4-phosphate-lyase (adding phosphate; acetyl-phosphate-forming), EC 4.1.2.22
   Phosphate + D-fructose-6-phosphate → H2O + Acetylphosphate + D-Erythrose4-phosphate  (cytosol)
   Genes: MFLA_RS04580 and MFLA_RS05310

Genes: MFLA_RS11460, MFLA_RS04580, MFLA_RS05310, MFLA_RS11485

Subsystem: Carbon fixation in photosynthetic organisms